Glycogen biosynthesis in Allorhizobium borbori

Class: Glycan biosynthesis. Proteins placed by automatic annotation (unreviewed entries).

Member: glucose-1-phosphate adenylyltransferase (EC 2.7.7.27). Genes: glgC (GGQ66_000635, A0A7W6K111)
  alpha-D-glucose 1-phosphate + ATP + H(+) = ADP-alpha-D-glucose + diphosphate [RHEA:12120]
Member: starch synthase (EC 2.4.1.21). Genes: glgA (GGQ66_000636, A0A7W6JYW2)
  [(1->4)-alpha-D-glucosyl](n) + ADP-alpha-D-glucose = [(1->4)-alpha-D-glucosyl](n+1) + ADP + H(+) [RHEA:18189]
Other members. Genes: glgB (GGQ66_000634, A0A7W6K0R8)
